Folate biosynthesis - Esox lucius (northern pike)
KEGG pathway els00790
Organism: Esox lucius (northern pike) (Eukaryotes > Animals > Fishes > other Teleostei)
The steps and any description are KEGG's general ones. This genome's genes are matched to them by orthology.
Class: Metabolism > Metabolism of cofactors and vitamins

Tetrahydrobiopterin biosynthesis, GTP => BH4 (module M00842, complete in this genome):
1) GTP => Formamidopyrimidine nucleoside triphosphate. GTP + H2O <=> Formamidopyrimidine nucleoside triphosphate (R00428, EC 3.5.4.16). Catalysed by GTP cyclohydrolase IA: 105010711, gch1 (105023276).
2) Formamidopyrimidine nucleoside triphosphate => 2,5-Diaminopyrimidine nucleoside triphosphate. Formamidopyrimidine nucleoside triphosphate + H2O <=> 2,5-Diaminopyrimidine nucleoside triphosphate + Formate (R05046, EC 3.5.4.16). Catalysed by GTP cyclohydrolase IA: 105010711, gch1.
3) 2,5-Diaminopyrimidine nucleoside triphosphate <=> 2,5-Diamino-6-(5'-triphosphoryl-3',4'-trihydroxy-2'-oxopentyl)-amino-4-oxopyrimidine (R05048, EC 3.5.4.16). Catalysed by GTP cyclohydrolase IA: 105010711, gch1.
4) 2,5-Diamino-6-(5'-triphosphoryl-3',4'-trihydroxy-2'-oxopentyl)-amino-4-oxopyrimidine => 7,8-Dihydroneopterin 3'-triphosphate. 7,8-Dihydroneopterin 3'-triphosphate + H2O <=> 2,5-Diamino-6-(5'-triphosphoryl-3',4'-trihydroxy-2'-oxopentyl)-amino-4-oxopyrimidine (R04639, EC 3.5.4.16). Catalysed by GTP cyclohydrolase IA: 105010711, gch1.
5) 7,8-Dihydroneopterin 3'-triphosphate => 6-Pyruvoyltetrahydropterin. 7,8-Dihydroneopterin 3'-triphosphate <=> 6-Pyruvoyltetrahydropterin + Triphosphate (R04286, EC 4.2.3.12). Catalysed by 6-pyruvoyltetrahydropterin/6-carboxytetrahydropterin synthase: pts (105023007).
6) 6-Pyruvoyltetrahydropterin => Tetrahydrobiopterin. Tetrahydrobiopterin + 2 NADP+ <=> 6-Pyruvoyltetrahydropterin + 2 NADPH + 2 H+ (R08208, EC 1.1.1.153). Catalysed by sepiapterin reductase: spra (105015102).

Molybdenum cofactor biosynthesis, GTP => molybdenum cofactor (module M00880, complete in this genome):
1) GTP => (8S)-3',8-Cyclo-7,8-dihydroguanosine 5'-triphosphate. GTP + S-Adenosyl-L-methionine + Reduced acceptor <=> (8S)-3',8-Cyclo-7,8-dihydroguanosine 5'-triphosphate + 5'-Deoxyadenosine + L-Methionine + Acceptor (R09394, EC 4.1.99.22). Catalysed by GTP 3',8-cyclase / cyclic pyranopterin monophosphate synthase: mocs1 (105007406).
2) (8S)-3',8-Cyclo-7,8-dihydroguanosine 5'-triphosphate => Precursor Z. (8S)-3',8-Cyclo-7,8-dihydroguanosine 5'-triphosphate + H2O <=> Precursor Z + Diphosphate (R11372, EC 4.6.1.17). Catalysed by GTP 3',8-cyclase / cyclic pyranopterin monophosphate synthase: mocs1.
3) Precursor Z => Molybdopterin. Precursor Z + 2 Thiocarboxy-[sulfur-carrier protein] <=> Molybdopterin + 2 Sulfur-carrier protein (R09395, EC 2.8.1.12). Catalysed by molybdopterin synthase catalytic subunit: mocs2 (105014940).
4) Molybdopterin => Adenylated molybdopterin. ATP + Molybdopterin <=> Diphosphate + Adenylated molybdopterin (R09726, EC 2.7.7.75). Catalysed by gephyrin: gphna (105026063).
5) Adenylated molybdopterin => Molybdoenzyme molybdenum cofactor. Adenylated molybdopterin + Molybdate <=> Molybdoenzyme molybdenum cofactor + AMP + H2O (R09735, EC 2.10.1.1). Catalysed by gephyrin: gphna.

Tetrahydrofolate biosynthesis, GTP => THF (module M00126, partly present):
1) GTP => Formamidopyrimidine nucleoside triphosphate. Reaction R00428 (105010711, gch1), as in step 1 of module M00842.
2) Formamidopyrimidine nucleoside triphosphate => 2,5-Diaminopyrimidine nucleoside triphosphate. Reaction R05046 (105010711, gch1), as in step 2 of module M00842.
3) 2,5-Diaminopyrimidine nucleoside triphosphate => 2,5-Diamino-6-(5'-triphosphoryl-3',4'-trihydroxy-2'-oxopentyl)-amino-4-oxopyrimidine. Reaction R05048 (105010711, gch1), as in step 3 of module M00842.
4) 2,5-Diamino-6-(5'-triphosphoryl-3',4'-trihydroxy-2'-oxopentyl)-amino-4-oxopyrimidine => 7,8-Dihydroneopterin 3'-triphosphate. Reaction R04639 (105010711, gch1), as in step 4 of module M00842.
5) 7,8-Dihydroneopterin 3'-triphosphate => Dihydroneopterin phosphate. Reaction R04638. No gene is listed for this step.
6) Dihydroneopterin phosphate => 7,8-Dihydroneopterin. Reaction R04621. No gene is listed for this step.
* Alternative to steps 5-6: 7,8-Dihydroneopterin 3'-triphosphate => 7,8-Dihydroneopterin. 7,8-Dihydroneopterin 3'-triphosphate + 3 H2O <=> 7,8-Dihydroneopterin + 3 Orthophosphate (R04620, EC 3.1.3.1). Catalysed by alkaline phosphatase: alpl (105017239), alpi.2 (105026908).
7) 7,8-Dihydroneopterin => 6-(Hydroxymethyl)-7,8-dihydropterin. Reaction R03504. No gene is listed for this step.
8) 6-(Hydroxymethyl)-7,8-dihydropterin => 6-Hydroxymethyl-7,8-dihydropterin diphosphate. Reaction R03503. No gene is listed for this step.
9) From the product of step 7: 6-(Hydroxymethyl)-7,8-dihydropterin => Dihydropteroate. Reaction R03066. No gene is listed for this step.
10) From the product of step 8: 6-Hydroxymethyl-7,8-dihydropterin diphosphate => Dihydropteroate. Reaction R03067. No gene is listed for this step.
11) Dihydropteroate => Dihydrofolate. ATP + Dihydropteroate + L-Glutamate <=> ADP + Orthophosphate + Dihydrofolate (R02237, EC 6.3.2.17). Catalysed by folylpolyglutamate synthase: 105014148, fpgs (105021791).
12) Dihydrofolate <=> Tetrahydrofolate. Tetrahydrofolate + NAD+ <=> Dihydrofolate + NADH + H+ (R00936, EC 1.5.1.3). Catalysed by dihydrofolate reductase: zgc:153031 (105018154), dhfr (105025402). Alternatively: Tetrahydrofolate + NADP+ <=> Dihydrofolate + NADPH + H+ (R00939, EC 1.5.1.3). Catalysed by dihydrofolate reductase: zgc:153031, dhfr.

Further reactions:
* 7,8-Dihydroneopterin 3'-triphosphate => 6-Carboxy-5,6,7,8-tetrahydropterin. 7,8-Dihydroneopterin 3'-triphosphate + H2O <=> 6-Carboxy-5,6,7,8-tetrahydropterin + Acetaldehyde + Triphosphate (R09959, EC 4.1.2.50). Catalysed by 6-pyruvoyltetrahydropterin/6-carboxytetrahydropterin synthase: pts.
* Dihydrofolate <=> Folate. Dihydrofolate + NAD+ <=> Folate + NADH + H+ (R02235, EC 1.5.1.3). Catalysed by dihydrofolate reductase: zgc:153031, dhfr.
* Folate => Tetrahydrofolate. Tetrahydrofolate + 2 NAD+ <=> Folate + 2 NADH + 2 H+ (R00937, EC 1.5.1.3). Catalysed by dihydrofolate reductase: zgc:153031, dhfr.
* Tetrahydrofolate <=> THF-L-glutamate. ATP + Tetrahydrofolate + L-Glutamate <=> ADP + Orthophosphate + THF-L-glutamate (R00942, EC 6.3.2.17). Catalysed by folylpolyglutamate synthase: 105014148, fpgs.
* Folate => Tetrahydrofolate. Tetrahydrofolate + 2 NADP+ <=> Folate + 2 NADPH + 2 H+ (R00940, EC 1.5.1.3). Catalysed by dihydrofolate reductase: zgc:153031, dhfr.
* Dihydrofolate <=> Folate. Dihydrofolate + NADP+ <=> Folate + NADPH + H+ (R02236, EC 1.5.1.3). Catalysed by dihydrofolate reductase: zgc:153031, dhfr.
* 6-Pyruvoyltetrahydropterin => 6-Lactoyl-5,6,7,8-tetrahydropterin. 6-Lactoyl-5,6,7,8-tetrahydropterin + NADP+ <=> 6-Pyruvoyltetrahydropterin + NADPH + H+ (R04285, EC 1.1.1.184, 1.1.1.21). Catalysed by aldehyde reductase: akr1b1.2 (105029080); carbonyl reductase 1: cbr1l (105010857), cbr1 (109614572).
* 6-Lactoyl-5,6,7,8-tetrahydropterin => Tetrahydrobiopterin. Tetrahydrobiopterin + NADP+ <=> 6-Lactoyl-5,6,7,8-tetrahydropterin + NADPH + H+ (R01813, EC 1.1.1.153). Catalysed by sepiapterin reductase: spra.
* Tetrahydrobiopterin => 4a-Hydroxytetrahydrobiopterin. L-Phenylalanine + Tetrahydrobiopterin + Oxygen <=> L-Tyrosine + 4a-Hydroxytetrahydrobiopterin (R07211, EC 1.14.16.1). Catalysed by phenylalanine-4-hydroxylase: pah (105030162).
* 4a-Hydroxytetrahydrobiopterin => Dihydrobiopterin. 4a-Hydroxytetrahydrobiopterin <=> Dihydrobiopterin + H2O (R04734, EC 4.2.1.96). Catalysed by 4a-hydroxytetrahydrobiopterin dehydratase: pcbd2 (105011196), pcbd1 (105028649).
* Dihydrobiopterin <=> Tetrahydrobiopterin. Dihydrobiopterin + NADH + H+ <=> Tetrahydrobiopterin + NAD+ (R01793, EC 1.5.1.34). Catalysed by dihydropteridine reductase: qdprb.1 (105007585), qdpra (105026033).
* Tetrahydrobiopterin => 4a-Hydroxytetrahydrobiopterin. L-Tyrosine + Tetrahydrobiopterin + Oxygen <=> 3,4-Dihydroxy-L-phenylalanine + 4a-Hydroxytetrahydrobiopterin (R07212, EC 1.14.16.2). Catalysed by tyrosine 3-monooxygenase: th (105026610), th2 (105030168).
* Tetrahydrobiopterin => 4a-Hydroxytetrahydrobiopterin. L-Tryptophan + Tetrahydrobiopterin + Oxygen <=> 5-Hydroxy-L-tryptophan + 4a-Hydroxytetrahydrobiopterin (R07213, EC 1.14.16.4). Catalysed by tryptophan 5-monooxygenase: tph1a (105018201), tph2 (105018238).
* Dihydrobiopterin <=> Tetrahydrobiopterin. Dihydrobiopterin + NADPH + H+ <=> Tetrahydrobiopterin + NADP+ (R01794, EC 1.5.1.34). Catalysed by dihydropteridine reductase: qdprb.1, qdpra.
* 7,8-Dihydrobiopterin => Tetrahydrobiopterin. Tetrahydrobiopterin + NADP+ <=> 7,8-Dihydrobiopterin + NADPH + H+ (R11765, EC 1.5.1.3). Catalysed by dihydrofolate reductase: zgc:153031, dhfr.
* Sepiapterin => 7,8-Dihydrobiopterin. 7,8-Dihydrobiopterin + NADP+ <=> Sepiapterin + NADPH + H+ (R02975, EC 1.1.1.153, 1.1.1.184). Catalysed by sepiapterin reductase: spra; carbonyl reductase 1: cbr1l, cbr1.
* 6-Pyruvoyltetrahydropterin => 6-(1'-Hydroxy-2'-oxopropyl)-tetrahydropterin. 6-(1'-Hydroxy-2'-oxopropyl)-tetrahydropterin + NADP+ <=> 6-Pyruvoyltetrahydropterin + NADPH + H+ (R11763, EC 1.1.1.153). Catalysed by sepiapterin reductase: spra.
* 6-(1'-Hydroxy-2'-oxopropyl)-tetrahydropterin => Tetrahydrobiopterin. Tetrahydrobiopterin + NADP+ <=> 6-(1'-Hydroxy-2'-oxopropyl)-tetrahydropterin + NADPH + H+ (R11764, EC 1.1.1.21). Catalysed by aldehyde reductase: akr1b1.2.
* Molybdoenzyme molybdenum cofactor => Thio-molybdenum cofactor. Molybdoenzyme molybdenum cofactor + L-Cysteine + Reduced acceptor + H+ <=> Thio-molybdenum cofactor + L-Alanine + H2O + Acceptor (R11583, EC 2.8.1.9). Catalysed by molybdenum cofactor sulfurtransferase: mocos (105026557).
* THF-polyglutamate <=> THF-polyglutamate. ATP + THF-polyglutamate(n) + L-Glutamate <=> ADP + Orthophosphate + THF-polyglutamate(n+1) (R04241, EC 6.3.2.17). Catalysed by folylpolyglutamate synthase: 105014148, fpgs.
* THF-polyglutamate => Tetrahydrofolate. THF-polyglutamate + (n-1) H2O <=> Tetrahydrofolate + (n-1) L-Glutamate (R04242, EC 3.4.19.9). Catalysed by gamma-glutamyl hydrolase: zgc:171566 (105006271), rnf122 (105014093), ggh (105019553).

Modules complete in this genome:
* Tetrahydrobiopterin biosynthesis, GTP => BH4 (M00842)
* Molybdenum cofactor biosynthesis, GTP => molybdenum cofactor (M00880)
